Pathway: Purine metabolism - Myxococcus virescens
KEGG pathway mvh00230
Organism: Myxococcus virescens (Prokaryotes > Bacteria > Myxococcota > Myxococcus)
The steps and any description are KEGG's general ones. This genome's genes are matched to them by orthology.
Only part of this genome's gene assignments is listed here.
Class: Metabolism > Nucleotide metabolism

De novo purine biosynthesis, PRPP + glutamine => IMP (module M00048, complete in this genome):
Step 1: 5-Phospho-alpha-D-ribose 1-diphosphate + L-Glutamine => 5-Phosphoribosylamine. 5-Phosphoribosylamine + Diphosphate + L-Glutamate <=> L-Glutamine + 5-Phospho-alpha-D-ribose 1-diphosphate + H2O (R01072, EC 2.4.2.14). Catalysed by amidophosphoribosyltransferase: purF (ACN6A1_31180).
Step 2: 5-Phosphoribosylamine => 5'-Phosphoribosylglycinamide. Reaction R04144.
Step 3: 5'-Phosphoribosylglycinamide => 5'-Phosphoribosyl-N-formylglycinamide. 10-Formyltetrahydrofolate + 5'-Phosphoribosylglycinamide <=> Tetrahydrofolate + 5'-Phosphoribosyl-N-formylglycinamide (R04325, EC 2.1.2.2). Catalysed by phosphoribosylglycinamide formyltransferase 1: purN (ACN6A1_22915).
Step 4: 5'-Phosphoribosyl-N-formylglycinamide => 2-(Formamido)-N1-(5'-phosphoribosyl)acetamidine. ATP + 5'-Phosphoribosyl-N-formylglycinamide + L-Glutamine + H2O <=> ADP + Orthophosphate + 2-(Formamido)-N1-(5'-phosphoribosyl)acetamidine + L-Glutamate (R04463, EC 6.3.5.3). Catalysed by phosphoribosylformylglycinamidine synthase: purL (ACN6A1_24670).
Step 5: 2-(Formamido)-N1-(5'-phosphoribosyl)acetamidine => Aminoimidazole ribotide. ATP + 2-(Formamido)-N1-(5'-phosphoribosyl)acetamidine <=> ADP + Orthophosphate + Aminoimidazole ribotide (R04208, EC 6.3.3.1). Catalysed by phosphoribosylformylglycinamidine cyclo-ligase: purM (ACN6A1_22910).
Step 6: Aminoimidazole ribotide => 5-Carboxyamino-1-(5-phospho-D-ribosyl)imidazole. ATP + Aminoimidazole ribotide + HCO3- <=> ADP + Orthophosphate + 5-Carboxyamino-1-(5-phospho-D-ribosyl)imidazole (R07404, EC 6.3.4.18). Catalysed by 5-(carboxyamino)imidazole ribonucleotide synthase: purK (ACN6A1_23755).
Step 7: 5-Carboxyamino-1-(5-phospho-D-ribosyl)imidazole <=> 1-(5-Phospho-D-ribosyl)-5-amino-4-imidazolecarboxylate. Reaction R07405.
Step 8: 1-(5-Phospho-D-ribosyl)-5-amino-4-imidazolecarboxylate <=> 1-(5'-Phosphoribosyl)-5-amino-4-(N-succinocarboxamide)-imidazole. Reaction R04591.
Step 9: 1-(5'-Phosphoribosyl)-5-amino-4-(N-succinocarboxamide)-imidazole <=> 1-(5'-Phosphoribosyl)-5-amino-4-imidazolecarboxamide. 1-(5'-Phosphoribosyl)-5-amino-4-(N-succinocarboxamide)-imidazole <=> Fumarate + 1-(5'-Phosphoribosyl)-5-amino-4-imidazolecarboxamide (R04559, EC 4.3.2.2). Catalysed by adenylosuccinate lyase: purB (ACN6A1_25795).
Step 10: 1-(5'-Phosphoribosyl)-5-amino-4-imidazolecarboxamide => 1-(5'-Phosphoribosyl)-5-formamido-4-imidazolecarboxamide. 10-Formyltetrahydrofolate + 1-(5'-Phosphoribosyl)-5-amino-4-imidazolecarboxamide <=> Tetrahydrofolate + 1-(5'-Phosphoribosyl)-5-formamido-4-imidazolecarboxamide (R04560, EC 2.1.2.3). Catalysed by phosphoribosylaminoimidazolecarboxamide formyltransferase / IMP cyclohydrolase: purH (ACN6A1_21860).
Step 11: 1-(5'-Phosphoribosyl)-5-formamido-4-imidazolecarboxamide <=> IMP. IMP + H2O <=> 1-(5'-Phosphoribosyl)-5-formamido-4-imidazolecarboxamide (R01127, EC 3.5.4.10). Catalysed by phosphoribosylaminoimidazolecarboxamide formyltransferase / IMP cyclohydrolase: purH.

Adenine ribonucleotide biosynthesis, IMP => ADP,ATP (module M00049, complete in this genome):
Step 1: IMP => N6-(1,2-Dicarboxyethyl)-AMP. Reaction R01135.
Step 2: N6-(1,2-Dicarboxyethyl)-AMP => AMP. N6-(1,2-Dicarboxyethyl)-AMP <=> Fumarate + AMP (R01083, EC 4.3.2.2). Catalysed by adenylosuccinate lyase: purB.
Step 3: AMP <=> ADP. Reaction R00127 or R00333.
Step 4: ADP <=> ATP. ATP + NDP <=> ADP + Nucleoside triphosphate (R00331, EC 2.7.4.6). Catalysed by nucleoside-diphosphate kinase: ndk (ACN6A1_18705).

Guanine ribonucleotide biosynthesis, IMP => GDP,GTP (module M00050, partly present):
Step 1: IMP => Xanthosine 5'-phosphate. Reaction R01130.
Step 2: Xanthosine 5'-phosphate => GMP. Reaction R01230 or R01231.
Step 3: GMP <=> GDP. ATP + GMP <=> ADP + GDP (R00332, EC 2.7.4.8). Catalysed by guanylate kinase: gmk (ACN6A1_13100).
Step 4: GDP <=> GTP. ATP + GDP <=> ADP + GTP (R00330, EC 2.7.4.6). Catalysed by nucleoside-diphosphate kinase: ndk.

Guanine ribonucleotide degradation, GMP => Urate (module M00959, partly present):
Step 1: GMP => Guanosine. GMP + H2O <=> Guanosine + Orthophosphate (R01227, EC 3.1.3.5). Catalysed by 5'/3'-nucleotidase: surE (ACN6A1_14315).
Step 2: Guanosine <=> Guanine. Guanosine + Orthophosphate <=> Guanine + alpha-D-Ribose 1-phosphate (R02147, EC 2.4.2.1). Catalysed by purine-nucleoside phosphorylase: deoD (ACN6A1_24875).
Step 3: Guanine => Xanthine. Reaction R01676.
Step 4: Xanthine => Urate. Reaction R02103 or R02107.

Further reactions:
- IMP => Inosine. IMP + H2O <=> Inosine + Orthophosphate (R01126, EC 3.1.3.5). Catalysed by 5'/3'-nucleotidase: surE.
- AMP => Adenosine. AMP + H2O <=> Adenosine + Orthophosphate (R00183, EC 3.1.3.5). Catalysed by 5'/3'-nucleotidase: surE.
- Inosine <=> Hypoxanthine. Inosine + Orthophosphate <=> Hypoxanthine + alpha-D-Ribose 1-phosphate (R01863, EC 2.4.2.1). Catalysed by purine-nucleoside phosphorylase: deoD.
- Hypoxanthine => IMP. IMP + Diphosphate <=> Hypoxanthine + 5-Phospho-alpha-D-ribose 1-diphosphate (R01132, EC 2.4.2.8). Catalysed by hypoxanthine phosphoribosyltransferase: hpt (ACN6A1_11315).
- Adenine <=> Deoxyadenosine. Deoxyadenosine + Orthophosphate <=> Adenine + 2-Deoxy-D-ribose 1-phosphate (R02557, EC 2.4.2.1). Catalysed by purine-nucleoside phosphorylase: deoD.
- Deoxyadenosine => dAMP. ATP + Deoxyadenosine <=> ADP + dAMP (R02089, EC 2.7.1.76). Catalysed by deoxyadenosine/deoxycytidine kinase: ACN6A1_23465.
- dADP <=> dATP. ATP + dADP <=> ADP + dATP (R01137, EC 2.7.4.6). Catalysed by nucleoside-diphosphate kinase: ndk.
- dAMP <=> Deoxyadenosine. dAMP + H2O <=> Deoxyadenosine + Orthophosphate (R02088, EC 3.1.3.5). Catalysed by 5'/3'-nucleotidase: surE.
- Deoxyinosine <=> Hypoxanthine. Deoxyinosine + Orthophosphate <=> Hypoxanthine + 2-Deoxy-D-ribose 1-phosphate (R02748, EC 2.4.2.1). Catalysed by purine-nucleoside phosphorylase: deoD.
- Adenosine <=> Adenine. Adenosine + Orthophosphate <=> Adenine + alpha-D-Ribose 1-phosphate (R01561, EC 2.4.2.1). Catalysed by purine-nucleoside phosphorylase: deoD.
- Xanthine => Xanthosine 5'-phosphate. Xanthosine 5'-phosphate + Diphosphate <=> Xanthine + 5-Phospho-alpha-D-ribose 1-diphosphate (R02142, EC 2.4.2.8). Catalysed by hypoxanthine phosphoribosyltransferase: hpt.
- Xanthosine 5'-phosphate => Xanthosine. Xanthosine 5'-phosphate + H2O <=> Xanthosine + Orthophosphate (R02719, EC 3.1.3.5). Catalysed by 5'/3'-nucleotidase: surE.
- Xanthosine <=> Xanthine. Xanthosine + Orthophosphate <=> Xanthine + alpha-D-Ribose 1-phosphate (R02297, EC 2.4.2.1). Catalysed by purine-nucleoside phosphorylase: deoD.
- ATP => AMP. ATP + H2O <=> AMP + Diphosphate (R00087, EC 3.6.1.9). Catalysed by nucleoside triphosphate diphosphatase: mazG (ACN6A1_12900).
- Guanine => GMP. GMP + Diphosphate <=> Guanine + 5-Phospho-alpha-D-ribose 1-diphosphate (R01229, EC 2.4.2.8). Catalysed by hypoxanthine phosphoribosyltransferase: hpt.
- dGDP <=> dGTP. ATP + dGDP <=> ADP + dGTP (R01857, EC 2.7.4.6). Catalysed by nucleoside-diphosphate kinase: ndk.
- dGTP => dGMP. dGTP + H2O <=> dGMP + Diphosphate (R01855, EC 3.6.1.-). Catalysed by XTP/dITP diphosphohydrolase: rdgB (ACN6A1_26150).
- dGMP <=> Deoxyguanosine. dGMP + H2O <=> Deoxyguanosine + Orthophosphate (R01968, EC 3.1.3.5). Catalysed by 5'/3'-nucleotidase: surE.
- dGMP <=> dGDP. ATP + dGMP <=> ADP + dGDP (R02090, EC 2.7.4.8). Catalysed by guanylate kinase: gmk.
- N6-Succino-2-amino-2'-deoxyadenylate => dZMP. N6-Succino-2-amino-2'-deoxyadenylate <=> dZMP + Fumarate (R12851, EC 4.3.2.2). Catalysed by adenylosuccinate lyase: purB.
- dZMP => dZDP. dZMP + ATP <=> dZDP + ADP (R12852, EC 2.7.4.8). Catalysed by guanylate kinase: gmk.
- dZDP => dZTP. dZDP + ATP <=> dZTP + ADP (R12853, EC 2.7.4.6). Catalysed by nucleoside-diphosphate kinase: ndk.
- Deoxyguanosine <=> Guanine. Deoxyguanosine + Orthophosphate <=> Guanine + 2-Deoxy-D-ribose 1-phosphate (R01969, EC 2.4.2.1). Catalysed by purine-nucleoside phosphorylase: deoD.
- GTP => GMP. GTP + H2O <=> GMP + Diphosphate (R00426, EC 3.6.1.9). Catalysed by nucleoside triphosphate diphosphatase: mazG.
- IDP <=> ITP. ATP + IDP <=> ADP + ITP (R00722, EC 2.7.4.6). Catalysed by nucleoside-diphosphate kinase: ndk.
- ITP => IMP. ITP + H2O <=> IMP + Diphosphate (R00720, EC 3.6.1.66). Catalysed by XTP/dITP diphosphohydrolase: rdgB; nucleoside triphosphate diphosphatase: mazG.
- alpha-D-Ribose 1-phosphate <=> D-Ribose 5-phosphate (R01057, EC 5.4.2.2). Catalysed by phosphoglucomutase: pgm (ACN6A1_12225).
- XTP => Xanthosine 5'-phosphate. XTP + H2O <=> Xanthosine 5'-phosphate + Diphosphate (R02720, EC 3.6.1.66). Catalysed by XTP/dITP diphosphohydrolase: rdgB.
- dIDP <=> dITP. ATP + dIDP <=> ADP + dITP (R03530, EC 2.7.4.6). Catalysed by nucleoside-diphosphate kinase: ndk.
- dITP => 2'-Deoxyinosine 5'-phosphate. dITP + H2O <=> 2'-Deoxyinosine 5'-phosphate + Diphosphate (R03531, EC 3.6.1.66). Catalysed by XTP/dITP diphosphohydrolase: rdgB.
- 3'-AMP => Adenosine. 3'-AMP + H2O <=> Adenosine + Orthophosphate (R01562, EC 3.1.3.6). Catalysed by 5'/3'-nucleotidase: surE.
- Guanosine 3'-phosphate => Guanosine. Guanosine 3'-phosphate + H2O <=> Guanosine + Orthophosphate (R02148, EC 3.1.3.6). Catalysed by 5'/3'-nucleotidase: surE.
- Sulfate => Adenylyl sulfate. ATP + Sulfate <=> Diphosphate + Adenylyl sulfate (R00529, EC 2.7.7.4). Catalysed by sulfate adenylyltransferase subunit 2: cysD (ACN6A1_24720).
- Adenylyl sulfate => 3'-Phosphoadenylyl sulfate. ATP + Adenylyl sulfate <=> ADP + 3'-Phosphoadenylyl sulfate (R00509, EC 2.7.1.25). Catalysed by adenylylsulfate kinase: cysC (ACN6A1_16270), cysC (ACN6A1_18985).

Modules complete in this genome:
- De novo purine biosynthesis, PRPP + glutamine => IMP (M00048)
- Adenine ribonucleotide biosynthesis, IMP => ADP,ATP (M00049)
